Tetrahydrofolate interconversion in Podiceps cristatus

Class: One-carbon metabolism. Proteins placed by automatic annotation (unreviewed entries).

Member: glycine hydroxymethyltransferase (EC 2.1.2.1). Genes: N338_09091 (A0A094LB43)
  (6R)-5,10-methylene-5,6,7,8-tetrahydrofolate + glycine + H2O = (6S)-5,6,7,8-tetrahydrofolate + L-serine [RHEA:15481]
Member: methenyltetrahydrofolate cyclohydrolase (EC 3.5.4.9); formate--tetrahydrofolate ligase (EC 6.3.4.3). Genes: N338_04256 (A0A094KZR5)
  (6R)-5,10-methenyltetrahydrofolate + H2O = (6R)-10-formyltetrahydrofolate + H(+) [RHEA:23700]
  (6S)-5,6,7,8-tetrahydrofolate + formate + ATP = (6R)-10-formyltetrahydrofolate + ADP + phosphate [RHEA:20221]
Other members. Genes: N338_11614 (A0A094M1G4)
